Organism: Aspergillus turcosus. Proteins placed by automatic annotation (unreviewed entries).

Sub-pathway: glutathione from L-cysteine and L-glutamate
Step 1 of 2: glutamate--cysteine ligase (EC 6.3.2.2). Genes: GCS1 (CFD26_102718, A0A397HIX6)
  L-cysteine + L-glutamate + ATP = gamma-L-glutamyl-L-cysteine + ADP + phosphate + H(+) [RHEA:13285]
Step 2 of 2: glutathione synthase (EC 6.3.2.3). Genes: CFD26_107722 (A0A229XDZ0)
  gamma-L-glutamyl-L-cysteine + glycine + ATP = glutathione + ADP + phosphate + H(+) [RHEA:13557]

Pathway: glutathione biosynthesis (sulfur metabolism) in Aspergillus turcosus.
